Organism: Fusarium kuroshium. Proteins placed by automatic annotation (unreviewed entries).

Sub-pathway: AMP from adenine
Step 1 of 1: adenine phosphoribosyltransferase (EC 2.4.2.7). Genes: CDV36_013294 (A0A3M2RQJ8)
  AMP + diphosphate = 5-phospho-alpha-D-ribose 1-diphosphate + adenine [RHEA:16609]

Sub-pathway: AMP from adenosine
Step 1 of 1: adenosine kinase (EC 2.7.1.20). Genes: CDV36_013425 (A0A3M2RNS5)
  adenosine + ATP = AMP + ADP + H(+) [RHEA:20824]

Pathway: AMP biosynthesis via salvage pathway (purine metabolism) in Fusarium kuroshium.
